Lanosterol biosynthesis in Monilinia fructigena

Class: Terpene metabolism. Proteins placed by automatic annotation (unreviewed entries).

Sub-pathway: lanosterol from farnesyl diphosphate
Step 1 of 3: squalene synthase (EC 2.5.1.21). Genes: DID88_002933 (A0A395INK6)
  2 (2E,6E)-farnesyl diphosphate + NADH + H(+) = squalene + 2 diphosphate + NAD(+) [RHEA:32299]
  2 (2E,6E)-farnesyl diphosphate + NADPH + H(+) = squalene + 2 diphosphate + NADP(+) [RHEA:32295]
Step 2 of 3: squalene monooxygenase (EC 1.14.14.17). Genes: DID88_000077 (A0A395IJ77)
  squalene + reduced [NADPH--hemoprotein reductase] + O2 = (S)-2,3-epoxysqualene + oxidized [NADPH--hemoprotein reductase] + H2O + H(+) [RHEA:25282]
